Organism: Caldicellulosiruptor owensensis OL. Proteins placed by automatic annotation (unreviewed entries).

Member: phosphatidylglycerol--prolipoprotein diacylglyceryl transferase (EC 2.5.1.145). Genes: lgt (Calow_0612, E4Q4U6)
  L-cysteinyl-[prolipoprotein] + a 1,2-diacyl-sn-glycero-3-phospho-(1'-sn-glycerol) = an S-1,2-diacyl-sn-glyceryl-L-cysteinyl-[prolipoprotein] + sn-glycerol 1-phosphate + H(+) [RHEA:56712]

Pathway: lipoprotein biosynthesis (diacylglyceryl transfer) (protein modification) in Caldicellulosiruptor owensensis OL.
